# External stimuli response > drought > stomatal closure signalling > calcium sensor (CAS)

Organism: Medicago truncatula
Source: MapMan bin assignment (PLAZA 5.0)

Genes assigned to this bin (1):
- Medtr4g112530

Identifier: 26.5.1.2
Parent bin: External stimuli response > drought > stomatal closure signalling
